DTTP biosynthesis in Paenimyroides viscosum

Class: Pyrimidine metabolism. Proteins placed by automatic annotation (unreviewed entries).

Member: thymidylate synthase (EC 2.1.1.45). Genes: thyA (EG242_07585, A0A3P1B2S6)
  dUMP + (6R)-5,10-methylene-5,6,7,8-tetrahydrofolate = 7,8-dihydrofolate + dTMP [RHEA:12104]
